Organism: Buteo japonicus. Proteins placed by automatic annotation (unreviewed entries).

Member: molybdopterin synthase (EC 2.8.1.12). Genes: MOCS2 (A0A8C0BPJ3)
  2 [molybdopterin-synthase sulfur-carrier protein]-C-terminal-Gly-aminoethanethioate + cyclic pyranopterin phosphate + H2O = molybdopterin + 2 [molybdopterin-synthase sulfur-carrier protein]-C-terminal Gly-Gly + 2 H(+) [RHEA:26333]
Member: molybdopterin molybdotransferase (EC 2.10.1.1); molybdopterin adenylyltransferase (EC 2.7.7.75). Genes: ENSBJAG00000005682.1 (A0A8C0AW77)
  adenylyl-molybdopterin + molybdate = Mo-molybdopterin + AMP + H(+) [RHEA:35047]
  molybdopterin + ATP + H(+) = adenylyl-molybdopterin + diphosphate [RHEA:31331]
Member: cyclic pyranopterin monophosphate synthase (EC 4.6.1.17); GTP 3',8-cyclase (EC 4.1.99.22). Genes: ENSBJAG00000007293.1 (A0A8C0B2D4)
  (8S)-3',8-cyclo-7,8-dihydroguanosine 5'-triphosphate = cyclic pyranopterin phosphate + diphosphate [RHEA:49580]
  GTP + AH2 + S-adenosyl-L-methionine = (8S)-3',8-cyclo-7,8-dihydroguanosine 5'-triphosphate + 5'-deoxyadenosine + L-methionine + A + H(+) [RHEA:49576]
Other members. Genes: MOCS2 (A0A8C0BPN0), ENSBJAG00000013291.1 (A0A8C0BRS9)

Pathway: molybdopterin biosynthesis (cofactor biosynthesis) in Buteo japonicus.
